# Carbohydrate metabolism > nucleotide sugar biosynthesis > UDP-L-arabinose biosynthesis > salvage biosynthesis

Organism: Prasinoderma coloniale
Source: MapMan bin assignment (PLAZA 5.0)

Carbohydrate metabolism > nucleotide sugar biosynthesis > UDP-L-arabinose biosynthesis > salvage biosynthesis > L-arabinose kinase (1):
- PRCOL_00002758

Identifier: 3.13.7.2
Parent bin: Carbohydrate metabolism > nucleotide sugar biosynthesis > UDP-L-arabinose biosynthesis
Child terms with annotated genes: Carbohydrate metabolism > nucleotide sugar biosynthesis > UDP-L-arabinose biosynthesis > salvage biosynthesis > L-arabinose kinase (1)
